IMP biosynthesis via de novo pathway in Mucilaginibacter arboris

Class: Purine metabolism. Proteins placed by automatic annotation (unreviewed entries).

Sub-pathway: IMP from 5-formamido-1-(5-phospho-D-ribosyl)imidazole-4-carboxamide
Step 1 of 1: IMP cyclohydrolase (EC 3.5.4.10); phosphoribosylaminoimidazolecarboxamide formyltransferase (EC 2.1.2.3). Genes: purH (GO621_08235, A0A7K1SW47)
  IMP + H2O = 5-formamido-1-(5-phospho-D-ribosyl)imidazole-4-carboxamide [RHEA:18445]
  (6R)-10-formyltetrahydrofolate + 5-amino-1-(5-phospho-beta-D-ribosyl)imidazole-4-carboxamide = 5-formamido-1-(5-phospho-D-ribosyl)imidazole-4-carboxamide + (6S)-5,6,7,8-tetrahydrofolate [RHEA:22192]

Sub-pathway: N(1)-(5-phospho-D-ribosyl)glycinamide from 5-phospho-alpha-D-ribose 1-diphosphate
Step 2 of 2: phosphoribosylamine--glycine ligase (EC 6.3.4.13). Genes: purD (GO621_06490, A0A7K1SV05)
  5-phospho-beta-D-ribosylamine + glycine + ATP = N(1)-(5-phospho-beta-D-ribosyl)glycinamide + ADP + phosphate + H(+) [RHEA:17453]

Sub-pathway: N(2)-formyl-N(1)-(5-phospho-D-ribosyl)glycinamide from N(1)-(5-phospho-D-ribosyl)glycinamide (10-formyl THF route)
Step 1 of 1: phosphoribosylglycinamide formyltransferase 1 (EC 2.1.2.2). Genes: purN (GO621_08200, A0A7K1SW97)
  N(1)-(5-phospho-beta-D-ribosyl)glycinamide + (6R)-10-formyltetrahydrofolate = N(2)-formyl-N(1)-(5-phospho-beta-D-ribosyl)glycinamide + (6S)-5,6,7,8-tetrahydrofolate + H(+) [RHEA:15053]

Sub-pathway: 5-amino-1-(5-phospho-D-ribosyl)imidazole from N(2)-formyl-N(1)-(5-phospho-D-ribosyl)glycinamide
Step 1 of 2: phosphoribosylformylglycinamidine synthase (EC 6.3.5.3). Genes: purS (GO621_12240, A0A7K1SYC2), purL (GO621_16550, A0A7K1T0P7)
  N(2)-formyl-N(1)-(5-phospho-beta-D-ribosyl)glycinamide + L-glutamine + ATP + H2O = 2-formamido-N(1)-(5-O-phospho-beta-D-ribosyl)acetamidine + L-glutamate + ADP + phosphate + H(+) [RHEA:17129]
Step 1 of 2: phosphoribosylformylglycinamidine synthase (EC 6.3.5.3); glutaminase (EC 3.5.1.2). Genes: purQ (GO621_00385, A0A7K1SRP0)
  N(2)-formyl-N(1)-(5-phospho-beta-D-ribosyl)glycinamide + L-glutamine + ATP + H2O = 2-formamido-N(1)-(5-O-phospho-beta-D-ribosyl)acetamidine + L-glutamate + ADP + phosphate + H(+) [RHEA:17129]
  L-glutamine + H2O = L-glutamate + NH4(+) [RHEA:15889]
Step 2 of 2: phosphoribosylformylglycinamidine cyclo-ligase (EC 6.3.3.1). Genes: GO621_16580 (A0A7K1T0T7)
  2-formamido-N(1)-(5-O-phospho-beta-D-ribosyl)acetamidine + ATP = 5-amino-1-(5-phospho-beta-D-ribosyl)imidazole + ADP + phosphate + H(+) [RHEA:23032]

Sub-pathway: 5-amino-1-(5-phospho-D-ribosyl)imidazole-4-carboxylate from 5-amino-1-(5-phospho-D-ribosyl)imidazole (N5-CAIR route)
Step 1 of 2: 5-(carboxyamino)imidazole ribonucleotide synthase (EC 6.3.4.18). Genes: purK (GO621_16915, A0A7K1T0Z5)
  5-amino-1-(5-phospho-beta-D-ribosyl)imidazole + hydrogencarbonate + ATP = 5-carboxyamino-1-(5-phospho-D-ribosyl)imidazole + ADP + phosphate + 2 H(+) [RHEA:19317]
Step 2 of 2: 5-(carboxyamino)imidazole ribonucleotide mutase (EC 5.4.99.18). Genes: purE (GO621_16910, A0A7K1T0V7)
  5-carboxyamino-1-(5-phospho-D-ribosyl)imidazole + H(+) = 5-amino-1-(5-phospho-D-ribosyl)imidazole-4-carboxylate [RHEA:13193]

Sub-pathway: 5-amino-1-(5-phospho-D-ribosyl)imidazole-4-carboxamide from 5-amino-1-(5-phospho-D-ribosyl)imidazole-4-carboxylate
Step 1 of 2: phosphoribosylaminoimidazolesuccinocarboxamide synthase (EC 6.3.2.6). Genes: purC (GO621_10580, A0A7K1SXC0)
  5-amino-1-(5-phospho-D-ribosyl)imidazole-4-carboxylate + L-aspartate + ATP = (2S)-2-[5-amino-1-(5-phospho-beta-D-ribosyl)imidazole-4-carboxamido]succinate + ADP + phosphate + 2 H(+) [RHEA:22628]
Step 2 of 2: adenylosuccinate lyase (EC 4.3.2.2). Genes: purB (GO621_09855, A0A7K1SWY8)
  (2S)-2-[5-amino-1-(5-phospho-beta-D-ribosyl)imidazole-4-carboxamido]succinate = 5-amino-1-(5-phospho-beta-D-ribosyl)imidazole-4-carboxamide + fumarate [RHEA:23920]
  N(6)-(1,2-dicarboxyethyl)-AMP = fumarate + AMP [RHEA:16853]

Sub-pathway: formate from 10-formyl-5,6,7,8-tetrahydrofolate
Step 1 of 1: formyltetrahydrofolate deformylase (EC 3.5.1.10). Genes: purU (GO621_03885, A0A7K1STQ9)
  (6R)-10-formyltetrahydrofolate + H2O = (6S)-5,6,7,8-tetrahydrofolate + formate + H(+) [RHEA:19833]
